L-isoleucine biosynthesis in Pseudochrobactrum asaccharolyticum

Class: Amino-acid biosynthesis. Proteins placed by automatic annotation (unreviewed entries).

Sub-pathway: 2-oxobutanoate from L-threonine
Step 1 of 1: threonine ammonia-lyase (EC 4.3.1.19). Genes: ilvA (DFR47_101927, A0A366EAH3)
  L-threonine = 2-oxobutanoate + NH4(+) [RHEA:22108]

Sub-pathway: 2-oxobutanoate from pyruvate
Step 1 of 3: (R)-citramalate synthase (EC 2.3.3.21). Genes: DFR47_101403 (A0A366E8Z4)
  pyruvate + acetyl-CoA + H2O = (3R)-citramalate + CoA + H(+) [RHEA:19045]

Sub-pathway: L-isoleucine from 2-oxobutanoate
Step 1 of 4: acetolactate synthase (EC 2.2.1.6). Genes: DFR47_104278 (A0A366DXU5), DFR47_104279 (A0A366DXY5)
  2 pyruvate + H(+) = (2S)-2-acetolactate + CO2 [RHEA:25249]
Step 2 of 4: ketol-acid reductoisomerase (NADP(+)) (EC 1.1.1.86); ketol-acid reductoisomerase [NAD(P)(+)] (EC 1.1.1.383). Genes: ilvC (DFR47_104285, A0A366DXW1)
  (2R)-2,3-dihydroxy-3-methylbutanoate + NADP(+) = (2S)-2-acetolactate + NADPH + H(+) [RHEA:22068]
  (2R,3R)-2,3-dihydroxy-3-methylpentanoate + NADP(+) = (S)-2-ethyl-2-hydroxy-3-oxobutanoate + NADPH + H(+) [RHEA:13493]
Step 3 of 4: dihydroxy-acid dehydratase (EC 4.2.1.9). Genes: ilvD (DFR47_102407, A0A366E5F3)
  (2R)-2,3-dihydroxy-3-methylbutanoate = 3-methyl-2-oxobutanoate + H2O [RHEA:24809]
  (2R,3R)-2,3-dihydroxy-3-methylpentanoate = (S)-3-methyl-2-oxopentanoate + H2O [RHEA:27694]
